Organism: Fusobacterium ulcerans 12-1B. Proteins placed by automatic annotation (unreviewed entries).

Member: dTDP-4-dehydrorhamnose 3,5-epimerase (EC 5.1.3.13). Genes: HMPREF0402_00572 (H1PQ79), HMPREF0402_02162 (H1PUR9)
  dTDP-4-dehydro-6-deoxy-alpha-D-glucose = dTDP-4-dehydro-beta-L-rhamnose [RHEA:16969]
Other members. Genes: HMPREF0402_04093 (S2KY61)

Pathway: dTDP-L-rhamnose biosynthesis (carbohydrate biosynthesis) in Fusobacterium ulcerans 12-1B.
